Thiamine metabolism in Sphingosinicella microcystinivorans DSM 19791
Subsystem of AGORA2 Sphingosinicella microcystinivorans DSM 19791, a genome-scale metabolic model of Sphingosinicella microcystinivorans DSM 19791, version 2.01. It holds 7 reactions and 9 genes.

1. 4-amino-5-hydroxymethyl-2-methylpyrimidine synthetase
   5-amino-1-(5-phospho-D-ribosyl)imidazole + H2O => 4-Amino-5-hydroxymethyl-2-methylpyrimidine + glycolaldehyde + 0.5 O2 + phosphate  (cytosol)
   Genes: Sphingosinicella_microcystinivorans_DSM_19791__.RAST.CDS.1328

2. hydroxymethylpyrimidine kinase (ATP), EC 2.7.1.49
   4-Amino-5-hydroxymethyl-2-methylpyrimidine + ATP => 4-Amino-2-methyl-5-phosphomethylpyrimidine + ADP + H+  (cytosol)
   Genes: Sphingosinicella_microcystinivorans_DSM_19791__.RAST.CDS.2746

3. phosphomethylpyrimidine kinase, EC 2.7.4.7
   4-Amino-2-methyl-5-phosphomethylpyrimidine + ATP => 2-Methyl-4-amino-5-hydroxymethylpyrimidine diphosphate + ADP  (cytosol)
   Genes: Sphingosinicella_microcystinivorans_DSM_19791__.RAST.CDS.2746

4. thiamine-phosphate diphosphorylase, EC 2.5.1.3
   2-Methyl-4-amino-5-hydroxymethylpyrimidine diphosphate + 4-Methyl-5-(2-phosphoethyl)-thiazole + H+ => Diphosphate + Thiamin monophosphate  (cytosol)
   Genes: Sphingosinicella_microcystinivorans_DSM_19791__.RAST.CDS.1395

5. thiamine-phosphate kinase, EC 2.7.4.16
   ATP + Thiamin monophosphate => ADP + Thiamine diphosphate  (cytosol)
   Genes: Sphingosinicella_microcystinivorans_DSM_19791__.RAST.CDS.2583

6. 4-amino-2-methyl-5-phosphomethylpyrimidine synthetase
   5-amino-1-(5-phospho-D-ribosyl)imidazole + H2O + NAD+ => 4-Amino-2-methyl-5-phosphomethylpyrimidine + 2 Formate + 3 H+ + NADH  (cytosol)

7. thiazole phosphate synthesis
   ATP + L-cysteine + 1-deoxy-D-xylulose 5-phosphate + L-tyrosine => 4-Hydroxy-benzyl alcohol + 4-Methyl-5-(2-phosphoethyl)-thiazole + L-alanine + AMP + CO2 + H2O + H+ + Diphosphate  (cytosol)
   Genes: (Sphingosinicella_microcystinivorans_DSM_19791__.RAST.CDS.3046 or Sphingosinicella_microcystinivorans_DSM_19791__.RAST.CDS.2436 or Sphingosinicella_microcystinivorans_DSM_19791__.RAST.CDS.3045 or Sphingosinicella_microcystinivorans_DSM_19791__.RAST.CDS.9) and unknown genes and Sphingosinicella_microcystinivorans_DSM_19791__.RAST.CDS.810 and unknown genes